# Glycerophospholipid metabolism - Flavobacterium kingsejongi
KEGG pathway fki00564
Organism: Flavobacterium kingsejongi (Prokaryotes > Bacteria > Bacteroidota > Flavobacterium)
The steps and any description are KEGG's general ones. This genome's genes are matched to them by orthology.
Class: Metabolism > Lipid metabolism

[Phosphatidylethanolamine (PE) biosynthesis, PA => PS => PE (module M00093, complete in this genome)]
1) Phosphatidate => CDP-diacylglycerol. CTP + Phosphatidate <=> Diphosphate + CDP-diacylglycerol (R01799, EC 2.7.7.41). Catalysed by phosphatidate cytidylyltransferase: FK004_17025.
2) CDP-diacylglycerol => Phosphatidylserine. CDP-diacylglycerol + L-Serine <=> CMP + Phosphatidylserine (R01800, EC 2.7.8.8). Catalysed by CDP-diacylglycerol---serine O-phosphatidyltransferase: FK004_09205.
3) Phosphatidylserine => Phosphatidylethanolamine. Phosphatidylserine <=> Phosphatidylethanolamine + CO2 (R02055, EC 4.1.1.65). Catalysed by phosphatidylserine decarboxylase: FK004_17030.

[Further reactions]
- 1,2-Diacyl-sn-glycerol => Phosphatidate. ATP + 1,2-Diacyl-sn-glycerol <=> ADP + Phosphatidate (R02240, EC 2.7.1.107). Catalysed by diacylglycerol kinase (ATP): FK004_12975; diacylglycerol kinase (ATP): FK004_00550, FK004_14105.
- Phosphatidylcholine => 1-Acyl-sn-glycero-3-phosphocholine. Phosphatidylcholine + H2O <=> 1-Acyl-sn-glycero-3-phosphocholine + Fatty acid (R01315, EC 3.1.1.4). Catalysed by phospholipase A1/A2: FK004_14380.
- Phosphatidylcholine => 2-Acyl-sn-glycero-3-phosphocholine. Phosphatidylcholine + H2O <=> 2-Acyl-sn-glycero-3-phosphocholine + Fatty acid (R01316, EC 3.1.1.32). Catalysed by phospholipase A1/A2: FK004_14380.
- sn-Glycero-3-phosphocholine => sn-Glycerol 3-phosphate + Choline. sn-Glycero-3-phosphocholine + H2O <=> Choline + sn-Glycerol 3-phosphate (R01030, EC 3.1.4.46). Catalysed by glycerophosphoryl diester phosphodiesterase: FK004_00290, FK004_07470.
- sn-Glycerol 3-phosphate <=> Glycerone phosphate. sn-Glycerol 3-phosphate + NAD+ <=> Glycerone phosphate + NADH + H+ (R00842, EC 1.1.1.94). Catalysed by glycerol-3-phosphate dehydrogenase (NAD(P)+): FK004_03890.
- 1-Acyl-sn-glycerol 3-phosphate => Phosphatidate. Phosphatidate + CoA <=> 1-Acyl-sn-glycerol 3-phosphate + Acyl-CoA (R02241, EC 2.3.1.51). Catalysed by 1-acyl-sn-glycerol-3-phosphate acyltransferase: FK004_04920, FK004_05040.
- sn-Glycerol 3-phosphate <=> Glycerone phosphate. sn-Glycerol 3-phosphate + NADP+ <=> Glycerone phosphate + NADPH + H+ (R00844, EC 1.1.1.94). Catalysed by glycerol-3-phosphate dehydrogenase (NAD(P)+): FK004_03890.
- sn-Glycerol 3-phosphate => CDP-glycerol. CTP + sn-Glycerol 3-phosphate <=> Diphosphate + CDP-glycerol (R00856, EC 2.7.7.39). Catalysed by glycerol-3-phosphate cytidylyltransferase: FK004_07095.
- Phosphatidylserine => 2-Acyl-sn-glycero-3-phosphoserine. Phosphatidylserine + H2O <=> 2-Acyl-sn-glycero-3-phosphoserine + Fatty acid (R04034, EC 3.1.1.32). Catalysed by phospholipase A1/A2: FK004_14380.
- Phosphatidylethanolamine => 1-Acyl-sn-glycero-3-phosphoethanolamine. Phosphatidylethanolamine + H2O <=> 1-Acyl-sn-glycero-3-phosphoethanolamine + Fatty acid (R02053, EC 3.1.1.4). Catalysed by phospholipase A1/A2: FK004_14380.
- sn-Glycero-3-phosphoethanolamine => Ethanolamine + sn-Glycerol 3-phosphate. sn-Glycero-3-phosphoethanolamine + H2O <=> Ethanolamine + sn-Glycerol 3-phosphate (R01470, EC 3.1.4.46). Catalysed by glycerophosphoryl diester phosphodiesterase: FK004_00290, FK004_07470.
- Phosphatidylethanolamine => 2-Acyl-sn-glycero-3-phosphoethanolamine. Phosphatidylethanolamine + H2O <=> 2-Acyl-sn-glycero-3-phosphoethanolamine + Fatty acid (R02054, EC 3.1.1.32). Catalysed by phospholipase A1/A2: FK004_14380.
- CDP-diacylglycerol => Phosphatidylglycerophosphate. CDP-diacylglycerol + sn-Glycerol 3-phosphate <=> CMP + Phosphatidylglycerophosphate (R01801, EC 2.7.8.5). Catalysed by CDP-diacylglycerol---glycerol-3-phosphate 3-phosphatidyltransferase: FK004_01040.

[Modules complete in this genome]
- Phosphatidylethanolamine (PE) biosynthesis, PA => PS => PE (M00093)
